Organism: Lotus japonicus
Source: MapMan bin assignment (MapMan store resource 543)

Genes assigned to this bin (2):
- lotjagi3g1v0024600
- lotjagi3g1v0426100

MapMan bin: Lipid metabolism > glycerolipid metabolism > glycerolipid degradation > phospholipase activities > phospholipase D activities > phospholipase D (PLD-epsilon)
Identifier: 5.2.10.2.4.4
Parent bin: Lipid metabolism > glycerolipid metabolism > glycerolipid degradation > phospholipase activities > phospholipase D activities
